Path2Models BMID000000141282: Styrene degradation
Organism: Neosartorya fischeri (strain ATCC 1020 / DSM 3700 / FGSC A1164 / NRRL 181)
6 reactions and 10 genes.
The model assigns no subsystems; reactions are grouped by the KEGG pathway of their KEGG reaction, so a group may be only a fragment of its pathway. Arrows are two-way because the pipeline did not curate directions.

- 4-maleylacetoacetate ⇌ 4-fumarylacetoacetate(2-) in the intracellular. 4-Maleylacetoacetate cis-trans-isomerase (EC 5.2.1.2), encoded by maiA [NFIA_081030]. KEGG R03181.
- H2O + 4-fumarylacetoacetate(2-) ⇌ H(+) + acetoacetate + fumarate(2-) in the intracellular. 4-fumarylacetoacetate fumarylhydrolase (EC 3.7.1.2), encoded by NFIA_026300 or fahA [NFIA_081020]. KEGG R01364.
- H(+) + 4-maleylacetoacetate ⇌ homogentisate + dioxygen in the intracellular. Homogentisate:oxygen 1,2-oxidoreductase (decyclizing) (EC 1.13.11.5), encoded by NFIA_056580 or hmgA [NFIA_081010]. KEGG R02519.
- H2O + (2-hydroxyphenyl)acetate + NAD(+) ⇌ H(+) + NADH(2-) + dioxygen + phenylacetate in the intracellular. R05487 (EC 1.14.13.-), encoded by NFIA_040380. KEGG R05487.
- H2O + phenylacetaldehyde + NAD(+) ⇌ 2 H(+) + NADH(2-) + phenylacetate in the intracellular. Phenylacetaldehyde:NAD+ oxidoreductase (EC 1.2.1.39, 1.2.1.5), encoded by NFIA_107580. KEGG R02536.
- H(+) + H2O + 2-phenylacetamide ⇌ H(+) + NH4(+) + phenylacetate in the intracellular. 2-phenylacetamide amidohydrolase (EC 3.5.1.4), encoded by gmdB [NFIA_042100] or gmdA [NFIA_053700] or NFIA_078180. KEGG R02540.